CTP biosynthesis via de novo pathway in Polioptila caerulea

Class: Pyrimidine metabolism. Proteins placed by automatic annotation (unreviewed entries).

Sub-pathway: CTP from UDP
Step 2 of 2: CTP synthase (glutamine hydrolyzing) (EC 6.3.4.2). Genes: Ctps2 (POLCAE_R11939, A0A7K5DWZ8), Ctps1 (POLCAE_R02146, A0A7K5E4L7)
  UTP + L-glutamine + ATP + H2O = CTP + L-glutamate + ADP + phosphate + 2 H(+) [RHEA:26426]
